(E,E)-4,8,12-trimethyltrideca-1,3,7,11-tetraene biosynthesis

Organism: Lactuca sativa
Source: LettuceCyc enzyme list, placed on PMN pathways by enzyme name (computationally predicted pathway/genome database)

Steps:
1. geranylgeranyl diphosphate + H2O => (E,E)-geranyllinalool + diphosphate (EC 4.2.3.144; RXN-10441)
   no enzyme is linked to this step in the database
2. H+ + (E,E)-geranyllinalool + NADPH + dioxygen => 4,8,12-trimethyl-1,3,7,11-tridecatetraene + but-1-en-3-one + NADP+ + 2 H2O (EC 1.14.14.58; RXN-8620)
   enzyme: TMTT synthase, encoded by LSAT_1_V5_GN_1_7281, LSAT_1_V5_GN_9_14820

Genes (2): LSAT_1_V5_GN_1_7281, LSAT_1_V5_GN_9_14820

Identifier: PWY-6668
Synonyms: TMTT biosynthesis
Pathway class: Terpenoid Biosynthesis
Evidence in the reference record: experimental
References: PMID 16786318, 18398052, 10952311

Summary (from the reference record of this pathway):
General Background 4,8,12-trimethyl-1,3,7,11-tridecatetraene (TMTT) is a volatile homoterpene implicated in attracting pollinators or defending against heribivores in many plant species including Phaseolus lunatus (lima bean), Arabidopsis thaliana col, and Solanum lycopersicum (tomato) [PMID 18842097, 21088219, 10952311, 16786318, 11710601]. In some cases, this volatile compound can participate in tritrophic interactions. For example, in Arabidopsis thaliana col leaf damage by the specialist herbivore pest Pieris rapae can lead to TMTT production which then attracts the parasitoid wasp Cotesia rubecula to feed on P. rapae larvae and to reduce herbivore-induced damage [PMID 11710601]. About This Pathway The GGPP isoprenoid precursor to this pathway is first acted on by a terpene synthase to form (E,E)-geranyllinalool. TMTT is synthesized next through the activity of a cytochrome p450 monooxygenase, but, the exact mechanism of enzyme action is still being investigated. For instance, it is possible that CYP82G1, a p450 enzyme from Arabidopsis, may promote the direct transformation of (E,E)-geranyllinalool to TMTT with the concomittant release of but-1-en-3-one as depicted in this pathway diagram. However, this reaction is labeled a "hypothetical" because the formation of but-1-en-3-one has not been detected in yeast overexpressing CYP82G1. It is also possible that a two-step conversion may occur that includes the formation of intermediate C-18 compound (E,E)-farnesylacetone, but this intermediate has also not been observed in yeast studies using CYP82G1 nor did it act as a good substrate for that enzyme [PMID 21088219]. However, (E,E)-farnesylacetone has been detected to exist in numerous plant species such as Commiphora parvifolia and Salvia hierosolymitana [PMID 20335939, 19935471]. Several researchers have examined this (E,E)-geranyllinalool to TMTT chemical conversion in different plants (see refs in [PMID 21088219]), but further work will be required to clarify the exact manner in which the final step of this pathway is executed. Several lines of evidence suggest that multiple layers of regulation contribute to the control of CYP82G1 and the biosynthesis of TMTT. For example, GES and CYP82G1 both have increased transcript levels in response to treatment with a fungal peptide elicitor [PMID 21088219]. Also, interestingly, mutants that lack CYP82G1 fail to make TMTT but do not accumulate its precursor (E,E)-geranyllinalool suggesting that some sort of feedback inhibition may control the flux into this pathway [PMID 21088219]. In addition, TMTT production depends, in an unknown way, on the jasmonate-signalling associated F-box protein COI1 [PMID 21088219].
